Flavobacterium_frigidarium_S12_bc09__testmultiplegenomes.RAST.fbamodel (TheMEMOLab/SalmonMicrobialGenomeAtlas_SMGA): Reactions with no subsystem (part 3 of 3)
Organism: Flavobacterium frigidarium
266 reactions and 206 genes.

183. 15-methyl-3-hydroxy-hexa-decanoyl-ACP hydro-lyase (rxn05406_c0), EC 4.2.1.0
   15-methyl-3-hydroxy-hexa-decanoyl-ACP ⇌ H2O + 15-methyl-trans-hexa-dec-2-enoyl-ACP  (cytosol_0)
   Genes: Flavobacterium_frigidarium_S12_bc09__testmultiplegenomes.RAST.CDS.1484 or Flavobacterium_frigidarium_S12_bc09__testmultiplegenomes.RAST.CDS.1644

184. 15-methyl-trans-hexa-dec-2-enoyl-ACP:NAD+ oxidoreductase (A-specific) (rxn05444_c0), EC 1.3.1.0
   NADH + H+ + 15-methyl-trans-hexa-dec-2-enoyl-ACP → NAD + 15-methyl-hexa-decanoyl-ACP  (cytosol_0)
   Genes: Flavobacterium_frigidarium_S12_bc09__testmultiplegenomes.RAST.CDS.1108

185. myristoyl-lipoteichoic acid synthesis (n=24), linked, glucose substituted (rxn10299_c0), EC 2.4.1.52
   24 UDP-glucose + Myristoyllipoteichoic acid (n=24), linked, unsubstituted ⇌ 24 UDP + Myristoyllipoteichoic acid (n=24), linked, glucose substituted  (cytosol_0)
   Genes: Flavobacterium_frigidarium_S12_bc09__testmultiplegenomes.RAST.CDS.973

186. FACOAL170(anteiso) (rxn05251_c0), EC 6.2.1.3
   ATP + CoA + fa12 → PPi + AMP + fa12coa  (cytosol_0)
   Genes: Flavobacterium_frigidarium_S12_bc09__testmultiplegenomes.RAST.CDS.2264

187. anteisoheptadecanoyl-1-acylglycerol-3-phosphate O-acyltransferase (rxn10215_c0), EC 2.3.1.51
   fa12coa + 1-anteisoheptadecanoyl-sn-glycerol 3-phosphate → CoA + H+ + 1,2-dianteisoheptadecanoyl-sn-glycerol 3-phosphate  (cytosol_0)
   Genes: Flavobacterium_frigidarium_S12_bc09__testmultiplegenomes.RAST.CDS.275

188. Protein biosynthesis (rxn13782_c0)
   → Protein biosynthesis  (cytosol_0)
   Genes: (Flavobacterium_frigidarium_S12_bc09__testmultiplegenomes.RAST.CDS.2698 and Flavobacterium_frigidarium_S12_bc09__testmultiplegenomes.RAST.CDS.2326 and Flavobacterium_frigidarium_S12_bc09__testmultiplegenomes.RAST.CDS.2706 and Flavobacterium_frigidarium_S12_bc09__testmultiplegenomes.RAST.CDS.2701 and Flavobacterium_frigidarium_S12_bc09__testmultiplegenomes.RAST.CDS.2693 and Flavobacterium_frigidarium_S12_bc09__testmultiplegenomes.RAST.CDS.2692 and Flavobacterium_frigidarium_S12_bc09__testmultiplegenomes.RAST.CDS.542 and Flavobacterium_frigidarium_S12_bc09__testmultiplegenomes.RAST.CDS.2699 and Flavobacterium_frigidarium_S12_bc09__testmultiplegenomes.RAST.CDS.1089 and Flavobacterium_frigidarium_S12_bc09__testmultiplegenomes.RAST.CDS.2678 and Flavobacterium_frigidarium_S12_bc09__testmultiplegenomes.RAST.CDS.356 and Flavobacterium_frigidarium_S12_bc09__testmultiplegenomes.RAST.CDS.835 and Flavobacterium_frigidarium_S12_bc09__testmultiplegenomes.RAST.CDS.2705 and Flavobacterium_frigidarium_S12_bc09__testmultiplegenomes.RAST.CDS.1450 and Flavobacterium_frigidarium_S12_bc09__testmultiplegenomes.RAST.CDS.739 and Flavobacterium_frigidarium_S12_bc09__testmultiplegenomes.RAST.CDS.738 and Flavobacterium_frigidarium_S12_bc09__testmultiplegenomes.RAST.CDS.2491 and Flavobacterium_frigidarium_S12_bc09__testmultiplegenomes.RAST.CDS.2683 and Flavobacterium_frigidarium_S12_bc09__testmultiplegenomes.RAST.CDS.3256 and Flavobacterium_frigidarium_S12_bc09__testmultiplegenomes.RAST.CDS.3085 and Flavobacterium_frigidarium_S12_bc09__testmultiplegenomes.RAST.CDS.2708 and Flavobacterium_frigidarium_S12_bc09__testmultiplegenomes.RAST.CDS.2500 and Flavobacterium_frigidarium_S12_bc09__testmultiplegenomes.RAST.CDS.3034 and Flavobacterium_frigidarium_S12_bc09__testmultiplegenomes.RAST.CDS.836 and Flavobacterium_frigidarium_S12_bc09__testmultiplegenomes.RAST.CDS.2520 and Flavobacterium_frigidarium_S12_bc09__testmultiplegenomes.RAST.CDS.2680 and Flavobacterium_frigidarium_S12_bc09__testmultiplegenomes.RAST.CDS.2696 and Flavobacterium_frigidarium_S12_bc09__testmultiplegenomes.RAST.CDS.1090 and Flavobacterium_frigidarium_S12_bc09__testmultiplegenomes.RAST.CDS.2695 and Flavobacterium_frigidarium_S12_bc09__testmultiplegenomes.RAST.CDS.178 and Flavobacterium_frigidarium_S12_bc09__testmultiplegenomes.RAST.CDS.3147 and Flavobacterium_frigidarium_S12_bc09__testmultiplegenomes.RAST.CDS.71 and Flavobacterium_frigidarium_S12_bc09__testmultiplegenomes.RAST.CDS.2690 and Flavobacterium_frigidarium_S12_bc09__testmultiplegenomes.RAST.CDS.3140 and Flavobacterium_frigidarium_S12_bc09__testmultiplegenomes.RAST.CDS.2691 and Flavobacterium_frigidarium_S12_bc09__testmultiplegenomes.RAST.CDS.355 and Flavobacterium_frigidarium_S12_bc09__testmultiplegenomes.RAST.CDS.2416 and Flavobacterium_frigidarium_S12_bc09__testmultiplegenomes.RAST.CDS.229 and Flavobacterium_frigidarium_S12_bc09__testmultiplegenomes.RAST.CDS.2686 and Flavobacterium_frigidarium_S12_bc09__testmultiplegenomes.RAST.CDS.636 and Flavobacterium_frigidarium_S12_bc09__testmultiplegenomes.RAST.CDS.3227 and Flavobacterium_frigidarium_S12_bc09__testmultiplegenomes.RAST.CDS.212 and Flavobacterium_frigidarium_S12_bc09__testmultiplegenomes.RAST.CDS.2703 and Flavobacterium_frigidarium_S12_bc09__testmultiplegenomes.RAST.CDS.2689 and Flavobacterium_frigidarium_S12_bc09__testmultiplegenomes.RAST.CDS.637 and Flavobacterium_frigidarium_S12_bc09__testmultiplegenomes.RAST.CDS.2590 and Flavobacterium_frigidarium_S12_bc09__testmultiplegenomes.RAST.CDS.2702 and Flavobacterium_frigidarium_S12_bc09__testmultiplegenomes.RAST.CDS.1091 and Flavobacterium_frigidarium_S12_bc09__testmultiplegenomes.RAST.CDS.309 and Flavobacterium_frigidarium_S12_bc09__testmultiplegenomes.RAST.CDS.2704 and Flavobacterium_frigidarium_S12_bc09__testmultiplegenomes.RAST.CDS.241 and Flavobacterium_frigidarium_S12_bc09__testmultiplegenomes.RAST.CDS.46 and Flavobacterium_frigidarium_S12_bc09__testmultiplegenomes.RAST.CDS.308 and Flavobacterium_frigidarium_S12_bc09__testmultiplegenomes.RAST.CDS.628 and Flavobacterium_frigidarium_S12_bc09__testmultiplegenomes.RAST.CDS.2688 and Flavobacterium_frigidarium_S12_bc09__testmultiplegenomes.RAST.CDS.2709 and Flavobacterium_frigidarium_S12_bc09__testmultiplegenomes.RAST.CDS.2574 and Flavobacterium_frigidarium_S12_bc09__testmultiplegenomes.RAST.CDS.741 and Flavobacterium_frigidarium_S12_bc09__testmultiplegenomes.RAST.CDS.2687 and Flavobacterium_frigidarium_S12_bc09__testmultiplegenomes.RAST.CDS.354 and Flavobacterium_frigidarium_S12_bc09__testmultiplegenomes.RAST.CDS.2700 and Flavobacterium_frigidarium_S12_bc09__testmultiplegenomes.RAST.CDS.584 and Flavobacterium_frigidarium_S12_bc09__testmultiplegenomes.RAST.CDS.2694 and Flavobacterium_frigidarium_S12_bc09__testmultiplegenomes.RAST.CDS.765 and Flavobacterium_frigidarium_S12_bc09__testmultiplegenomes.RAST.CDS.683 and Flavobacterium_frigidarium_S12_bc09__testmultiplegenomes.RAST.CDS.2682 and Flavobacterium_frigidarium_S12_bc09__testmultiplegenomes.RAST.CDS.2697 and Flavobacterium_frigidarium_S12_bc09__testmultiplegenomes.RAST.CDS.2681 and Flavobacterium_frigidarium_S12_bc09__testmultiplegenomes.RAST.CDS.2411) or Flavobacterium_frigidarium_S12_bc09__testmultiplegenomes.RAST.CDS.2130 or Flavobacterium_frigidarium_S12_bc09__testmultiplegenomes.RAST.CDS.3105 or Flavobacterium_frigidarium_S12_bc09__testmultiplegenomes.RAST.CDS.635 or Flavobacterium_frigidarium_S12_bc09__testmultiplegenomes.RAST.CDS.638

189. polyphosphate kinase (rxn09176_c0), EC 2.7.4.1
   ATP + Phosphate ⇌ ADP + PPi  (cytosol_0)
   Genes: Flavobacterium_frigidarium_S12_bc09__testmultiplegenomes.RAST.CDS.1205 or Flavobacterium_frigidarium_S12_bc09__testmultiplegenomes.RAST.CDS.3011

190. dTDP-6-deoxy-L-mannose:NADP+ 4-oxidoreductase (rxn03269_c0), EC 1.1.1.133
   NADP + GDP-L-rhamnose ⇌ NADPH + H+ + GDP-4-oxo-L-rhamnose  (cytosol_0)
   Genes: Flavobacterium_frigidarium_S12_bc09__testmultiplegenomes.RAST.CDS.2648 or Flavobacterium_frigidarium_S12_bc09__testmultiplegenomes.RAST.CDS.2647

191. aldehyde dehydrogenase (glyoxylate, NAD) (rxn05734_c0)
   H2O + NAD + Glyoxalate ⇌ NADH + 2 H+ + Oxalate  (cytosol_0)
   Genes: Flavobacterium_frigidarium_S12_bc09__testmultiplegenomes.RAST.CDS.194 or Flavobacterium_frigidarium_S12_bc09__testmultiplegenomes.RAST.CDS.2116

192. N-Acetyl-D-glucosamine(anhydrous)N-Acetylmuramyl-tripeptide amidase (rxn08073_c0)
   H2O + N-Acetyl-D-glucosamine(anhydrous)N-Acetylmuramyl-tripeptide ⇌ L-alanine-D-glutamate-meso-2,6-diaminoheptanedioate + N-Acetyl-D-glucosamine(anhydrous)N-Acetylmuramic acid  (cytosol_0)
   Genes: Flavobacterium_frigidarium_S12_bc09__testmultiplegenomes.RAST.CDS.2332 or Flavobacterium_frigidarium_S12_bc09__testmultiplegenomes.RAST.CDS.1986 or Flavobacterium_frigidarium_S12_bc09__testmultiplegenomes.RAST.CDS.1985

193. anhydrous-N-Acetylmuramyl-tripeptide amidase (rxn08123_c0)
   H2O + 1,6-anhydrous-N-Acetylmuramyl-tripeptide ⇌ L-alanine-D-glutamate-meso-2,6-diaminoheptanedioate + 1,6-anhydrous-N-Acetylmuramate  (cytosol_0)
   Genes: Flavobacterium_frigidarium_S12_bc09__testmultiplegenomes.RAST.CDS.1985 or Flavobacterium_frigidarium_S12_bc09__testmultiplegenomes.RAST.CDS.1986 or Flavobacterium_frigidarium_S12_bc09__testmultiplegenomes.RAST.CDS.2332

194. 1,6-anhydrous-N-Acetylmuramate kinase (rxn08136_c0)
   H2O + ATP + 1,6-anhydrous-N-Acetylmuramate → ADP + MurNAc 6-phosphate  (cytosol_0)
   Genes: Flavobacterium_frigidarium_S12_bc09__testmultiplegenomes.RAST.CDS.2749

195. anhydrous-N-Acetylmuramyl-tetrapeptide amidase (rxn08124_c0)
   H2O + 1,6-anhydrous-N-Acetylmuramyl-tetrapeptide ⇌ L-alanine-D-glutamate-meso-2,6-diaminoheptanedioate-D-alanine + 1,6-anhydrous-N-Acetylmuramate  (cytosol_0)
   Genes: Flavobacterium_frigidarium_S12_bc09__testmultiplegenomes.RAST.CDS.2332 or Flavobacterium_frigidarium_S12_bc09__testmultiplegenomes.RAST.CDS.1986 or Flavobacterium_frigidarium_S12_bc09__testmultiplegenomes.RAST.CDS.1985

196. isohexadecanoyl-Diacylglycerol kinase (rxn10258_c0), EC 2.7.1.107
   ATP + 1,2-Diisohexadecanoyl-sn-glycerol → ADP + 1,2-diisohexadecanoyl-sn-glycerol 3-phosphate  (cytosol_0)
   Genes: Flavobacterium_frigidarium_S12_bc09__testmultiplegenomes.RAST.CDS.2149

197. Lysophospholipase L2 (2-acylglycerophosphoglycerol, n-C14:1) (rxn08847_c0), EC 3.1.1.5
   H2O + 2-Acyl-sn-glycero-3-phosphoglycerol tetradec-7-enoyl → H+ + Glycerophosphoglycerol + tetradecenoate  (cytosol_0)
   Genes: Flavobacterium_frigidarium_S12_bc09__testmultiplegenomes.RAST.CDS.1189

198. diacylglycerol kinase (n-C18:0) (rxn08299_c0), EC 2.7.1.107
   ATP + 1,2-Diacyl-sn-glycerol dioctadecanoyl → ADP + 1,2-dioctadecanoyl-sn-glycerol 3-phosphate  (cytosol_0)
   Genes: Flavobacterium_frigidarium_S12_bc09__testmultiplegenomes.RAST.CDS.2149

199. Poly(glycerol-phosphate) alpha-glucosyltransferase (rxn10193_c0), EC 2.4.1.52
   45 UDP-glucose + Prenol-45n teichoic acid ⇌ 45 UDP + Prenol-45n teichoic acid-glucose substituted  (cytosol_0)
   Genes: Flavobacterium_frigidarium_S12_bc09__testmultiplegenomes.RAST.CDS.973

200. ATP:D-fructose 6-phosphotransferase (rxn00547_c0), EC 2.7.1.1, 2.7.1.4
   ATP + D-Fructose → ADP + H+ + D-fructose-6-phosphate  (cytosol_0)
   Genes: Flavobacterium_frigidarium_S12_bc09__testmultiplegenomes.RAST.CDS.2530 or Flavobacterium_frigidarium_S12_bc09__testmultiplegenomes.RAST.CDS.1592 or Flavobacterium_frigidarium_S12_bc09__testmultiplegenomes.RAST.CDS.381

201. 1-octadec-7-enoyl-sn-glycerol 3-phosphate O-acyltransferase (n-C18:1) (rxn08089_c0), EC 2.3.1.51
   H+ + Octadecenoyl-ACP + 1-octadec-11-enoyl-sn-glycerol 3-phosphate → ACP + 1,2-dioctadec-11-enoyl-sn-glycerol 3-phosphate  (cytosol_0)
   Genes: (Flavobacterium_frigidarium_S12_bc09__testmultiplegenomes.RAST.CDS.3211 or Flavobacterium_frigidarium_S12_bc09__testmultiplegenomes.RAST.CDS.3226) or Flavobacterium_frigidarium_S12_bc09__testmultiplegenomes.RAST.CDS.275

202. isoheptadecanoyl-Diacylglycerol kinase (rxn10253_c0), EC 2.7.1.107
   ATP + 1,2-Diisoheptadecanoyl-sn-glycerol ⇌ ADP + 1,2-diisoheptadecanoyl-sn-glycerol 3-phosphate  (cytosol_0)
   Genes: Flavobacterium_frigidarium_S12_bc09__testmultiplegenomes.RAST.CDS.2149

203. isoheptadecanoyl-phosphatidate cytidylyltransferase (rxn10220_c0), EC 2.7.7.41
   CTP + 1,2-diisoheptadecanoyl-sn-glycerol 3-phosphate → PPi + H+ + CDP-1,2-diisoheptadecanoylglycerol  (cytosol_0)
   Genes: Flavobacterium_frigidarium_S12_bc09__testmultiplegenomes.RAST.CDS.1006

204. 3-hydroxyacyl-[acyl-carrier-protein] dehydratase (n-C18:0) (rxn07979_c0), EC 4.2.1.61
   R-3-Hydroxyoctadecanoyl-acyl-carrierprotein- ⇌ H2O + trans-octadec-2-enoyl-[acyl-carrier protein]  (cytosol_0)
   Genes: Flavobacterium_frigidarium_S12_bc09__testmultiplegenomes.RAST.CDS.1484 or Flavobacterium_frigidarium_S12_bc09__testmultiplegenomes.RAST.CDS.1644

205. enoyl-[acyl-carrier-protein] reductase (NADH) (n-C18:0) (rxn08396_c0), EC 1.3.1.9
   NADH + H+ + trans-octadec-2-enoyl-[acyl-carrier protein] ⇌ NAD + Octadecanoyl-ACP  (cytosol_0)
   Genes: Flavobacterium_frigidarium_S12_bc09__testmultiplegenomes.RAST.CDS.1108

206. 1-octadecanoyl-sn-glycerol 3-phosphate O-acyltransferase (n-C18:0) (rxn08088_c0), EC 2.3.1.51
   2 H+ + Octadecanoyl-ACP + 1-octadecanoyl-sn-glycerol 3-phosphate → ACP + 1,2-dioctadecanoyl-sn-glycerol 3-phosphate  (cytosol_0)
   Genes: Flavobacterium_frigidarium_S12_bc09__testmultiplegenomes.RAST.CDS.275

207. 10-methyl-3-hydroxy-dodecanoyl-ACP hydro-lyase (rxn05373_c0), EC 4.2.1.0
   10-methyl-3-hydroxy-dodecanoyl-ACP ⇌ H2O + 10-methyl-trans-dodec-2-enoyl-ACP  (cytosol_0)
   Genes: Flavobacterium_frigidarium_S12_bc09__testmultiplegenomes.RAST.CDS.1484 or Flavobacterium_frigidarium_S12_bc09__testmultiplegenomes.RAST.CDS.1644

208. 10-methyl-trans-dodec-2-enoyl-ACP:NAD+ oxidoreductase (A-specific) (rxn05436_c0), EC 1.3.1.0
   NADH + H+ + 10-methyl-trans-dodec-2-enoyl-ACP → NAD + 10-methyl-dodecanoyl-ACP  (cytosol_0)
   Genes: Flavobacterium_frigidarium_S12_bc09__testmultiplegenomes.RAST.CDS.1108

209. 3-Oxooctodecanoyl-ACP:malonyl-[acyl-carrier-protein] C-acyltransferase (decarboxylating) (rxn05460_c0), EC 2.3.1.0
   hexadecanoyl-acp + Malonyl-acyl-carrierprotein- → CO2 + ACP + 3-Oxooctodecanoyl-ACP  (cytosol_0)
   Genes: Flavobacterium_frigidarium_S12_bc09__testmultiplegenomes.RAST.CDS.1485 or (Flavobacterium_frigidarium_S12_bc09__testmultiplegenomes.RAST.CDS.3113 or Flavobacterium_frigidarium_S12_bc09__testmultiplegenomes.RAST.CDS.98)

210. 3-Hydroxyoctodecanoyl-ACP:NADP+ oxidoreductase (rxn05461_c0), EC 1.1.1.0
   NADPH + H+ + 3-Oxooctodecanoyl-ACP ⇌ NADP + 3-Hydroxyoctodecanoyl-ACP  (cytosol_0)
   Genes: Flavobacterium_frigidarium_S12_bc09__testmultiplegenomes.RAST.CDS.1636

211. trans-Octodec-2-enoyl-ACP hydro-lyase (rxn05462_c0), EC 4.2.1.0
   3-Hydroxyoctodecanoyl-ACP ⇌ H2O + trans-Octodec-2-enoyl-ACP  (cytosol_0)
   Genes: Flavobacterium_frigidarium_S12_bc09__testmultiplegenomes.RAST.CDS.1644 or Flavobacterium_frigidarium_S12_bc09__testmultiplegenomes.RAST.CDS.1484

212. rxn04132 (rxn04132_c0)
   H2O + 5-Hydroxyisourate → CO2 + H+ + (R)-Allantoin  (cytosol_0)
   Genes: unknown gene

213. Lysophospholipase L2 (2-acylglycerophosphoethanolamine, n-C14:1) (rxn08840_c0), EC 3.1.1.5
   H2O + 2-Acyl-sn-glycero-3-phosphoethanolamine tetradec-7-enoyl → H+ + Glycerophosphoethanolamine + tetradecenoate  (cytosol_0)
   Genes: Flavobacterium_frigidarium_S12_bc09__testmultiplegenomes.RAST.CDS.1189

214. FACOAL140(ISO) (rxn05247_c0), EC 6.2.1.3
   ATP + CoA + fa1 → PPi + AMP + fa1coa  (cytosol_0)
   Genes: Flavobacterium_frigidarium_S12_bc09__testmultiplegenomes.RAST.CDS.2264

215. isotetradecanoyl-1-acylglycerol-3-phosphate O-acyltransferase (rxn10216_c0), EC 2.3.1.51
   fa1coa + 1-isotetradecanoyl-sn-glycerol 3-phosphate → CoA + H+ + 1,2-diisotetradecanoyl-sn-glycerol 3-phosphate  (cytosol_0)
   Genes: Flavobacterium_frigidarium_S12_bc09__testmultiplegenomes.RAST.CDS.275

216. isotetradecanoyl-phosphatidate cytidylyltransferase (rxn10222_c0), EC 2.7.7.41
   CTP + 1,2-diisotetradecanoyl-sn-glycerol 3-phosphate → PPi + H+ + CDP-1,2-diisotetradecanoylglycerol  (cytosol_0)
   Genes: Flavobacterium_frigidarium_S12_bc09__testmultiplegenomes.RAST.CDS.1006

217. isotetradecanoyl-Diacylglycerol kinase (rxn10255_c0), EC 2.7.1.107
   ATP + 1,2-Diisotetradecanoyl-sn-glycerol ⇌ ADP + 1,2-diisotetradecanoyl-sn-glycerol 3-phosphate  (cytosol_0)
   Genes: Flavobacterium_frigidarium_S12_bc09__testmultiplegenomes.RAST.CDS.2149

218. isotetradecanoyl-lipoteichoic acid synthesis (n=24), linked, glucose substituted (rxn10303_c0), EC 2.4.1.52
   24 UDP-glucose + Isotetradecanoyllipoteichoic acid (n=24), linked, unsubstituted ⇌ 24 UDP + Isotetradecanoyllipoteichoic acid (n=24), linked, glucose substituted  (cytosol_0)
   Genes: Flavobacterium_frigidarium_S12_bc09__testmultiplegenomes.RAST.CDS.973

219. 9-methyl-trans-dec-2-enoyl-ACP:NAD+ oxidoreductase (A-specific) (rxn05441_c0), EC 1.3.1.0
   NADH + H+ + 9-methyl-trans-dec-2-enoyl-ACP → NAD + 9-methyl-decanoyl-ACP  (cytosol_0)
   Genes: Flavobacterium_frigidarium_S12_bc09__testmultiplegenomes.RAST.CDS.1108

220. 4-methyl-trans-pent-2-enoyl-ACP:NAD+ oxidoreductase (A-specific) (rxn05445_c0), EC 1.3.1.0
   NADH + H+ + 4-methyl-trans-pent-2-enoyl-ACP → NAD + 4-methyl-pentanoyl-ACP  (cytosol_0)
   Genes: Flavobacterium_frigidarium_S12_bc09__testmultiplegenomes.RAST.CDS.1108

221. 12-methyl-trans-tridec-2-enoyl-ACP:NAD+ oxidoreductase (A-specific) (rxn05449_c0), EC 1.3.1.0
   NADH + H+ + 12-methyl-trans-tridec-2-enoyl-ACP → NAD + 12-methyl-tridecanoyl-ACP  (cytosol_0)
   Genes: Flavobacterium_frigidarium_S12_bc09__testmultiplegenomes.RAST.CDS.1108

222. Glycerone phosphate phosphohydrolase (alkaline optimum) (rxn00743_c0), EC 3.1.3.1, 3.1.3.2
   H2O + Glycerone-phosphate → Phosphate + Glycerone  (cytosol_0)
   Genes: Flavobacterium_frigidarium_S12_bc09__testmultiplegenomes.RAST.CDS.748

223. FACOAL170(ISO) (rxn05252_c0), EC 6.2.1.3
   ATP + CoA + fa11 → PPi + AMP + fa11coa  (cytosol_0)
   Genes: Flavobacterium_frigidarium_S12_bc09__testmultiplegenomes.RAST.CDS.2264

224. isoheptadecanoyl-1-acylglycerol-3-phosphate O-acyltransferase (rxn10214_c0), EC 2.3.1.51
   fa11coa + 1-isoheptadecanoyl-sn-glycerol 3-phosphate → CoA + H+ + 1,2-diisoheptadecanoyl-sn-glycerol 3-phosphate  (cytosol_0)
   Genes: Flavobacterium_frigidarium_S12_bc09__testmultiplegenomes.RAST.CDS.275

225. 4-methyl-3-hydroxy-hexanoyl-ACP hydro-lyase (rxn05361_c0), EC 4.2.1.0
   4-methyl-3-hydroxy-hexanoyl-ACP ⇌ H2O + 4-methyl-trans-hex-2-enoyl-ACP  (cytosol_0)
   Genes: Flavobacterium_frigidarium_S12_bc09__testmultiplegenomes.RAST.CDS.1484 or Flavobacterium_frigidarium_S12_bc09__testmultiplegenomes.RAST.CDS.1644

226. 4-methyl-trans-hex-2-enoyl-ACP:NAD+ oxidoreductase (A-specific) (rxn05433_c0), EC 1.3.1.0
   NADH + H+ + 4-methyl-trans-hex-2-enoyl-ACP → NAD + 4-methyl-hexanoyl-ACP  (cytosol_0)
   Genes: Flavobacterium_frigidarium_S12_bc09__testmultiplegenomes.RAST.CDS.1108

227. isohexadecanoyl-lipoteichoic acid synthesis (n=24), linked, glucose substituted (rxn10306_c0), EC 2.4.1.52
   24 UDP-glucose + Isohexadecanoyllipoteichoic acid (n=24), linked, unsubstituted ⇌ 24 UDP + Isohexadecanoyllipoteichoic acid (n=24), linked, glucose substituted  (cytosol_0)
   Genes: Flavobacterium_frigidarium_S12_bc09__testmultiplegenomes.RAST.CDS.973

228. FACOAL150(ISO) (rxn05249_c0), EC 6.2.1.3
   ATP + CoA + fa3 → PPi + AMP + fa3coa  (cytosol_0)
   Genes: Flavobacterium_frigidarium_S12_bc09__testmultiplegenomes.RAST.CDS.2264

229. isopentadecanoyl-1-acylglycerol-3-phosphate O-acyltransferase (rxn10217_c0), EC 2.3.1.51
   fa3coa + 1-isopentadecanoyl-sn-glycerol 3-phosphate → CoA + H+ + 1,2-diisopentadecanoyl-sn-glycerol 3-phosphate  (cytosol_0)
   Genes: Flavobacterium_frigidarium_S12_bc09__testmultiplegenomes.RAST.CDS.275

230. Lysophospholipase L2 (2-acylglycerophosphotidate, n-C14:1) (rxn08819_c0), EC 3.1.1.5
   H2O + 2-tetradec-7-enoyl-sn-glycerol 3-phosphate → 2 H+ + Glycerol-3-phosphate + tetradecenoate  (cytosol_0)
   Genes: Flavobacterium_frigidarium_S12_bc09__testmultiplegenomes.RAST.CDS.1189

231. murein D,D-endopeptidase (murein4px4px4p) (periplasm) (rxn08898_c0)
   H2O + three disacharide linked murein units (tetrapeptide crosslinked tetrapeptide (A2pm->D-ala) & tetrapeptide corsslinked tetrapeptide (A2pm->D-ala)) (middle of chain) ⇌ three disacharide linked murein units (tetrapeptide crosslinked tetrapeptide (A2pm->D-ala), one uncrosslinked tetrapaptide) (middle of chain)  (cytosol_0)
   Genes: Flavobacterium_frigidarium_S12_bc09__testmultiplegenomes.RAST.CDS.1385 or Flavobacterium_frigidarium_S12_bc09__testmultiplegenomes.RAST.CDS.1566

232. diacylglycerol kinase (n-C12:0) (rxn08294_c0), EC 2.7.1.107
   ATP + 1,2-Diacyl-sn-glycerol didodecanoyl → ADP + 1,2-didodecanoyl-sn-glycerol 3-phosphate  (cytosol_0)
   Genes: Flavobacterium_frigidarium_S12_bc09__testmultiplegenomes.RAST.CDS.2149

233. 8-methyl-trans-non-2-enoyl-ACP:NAD+ oxidoreductase (A-specific) (rxn05447_c0), EC 1.3.1.0
   NADH + H+ + 8-methyl-trans-non-2-enoyl-ACP → NAD + 8-methyl-nonanoyl-ACP  (cytosol_0)
   Genes: Flavobacterium_frigidarium_S12_bc09__testmultiplegenomes.RAST.CDS.1108

234. rxn04133 (rxn04133_c0)
   H2O + 5-Hydroxyisourate → CO2 + H+ + Allantoin  (cytosol_0)
   Genes: unknown gene

235. 3-hydroxyacyl-[acyl-carrier-protein] dehydratase (n-C14:1) (rxn07977_c0), EC 4.2.1.61
   (R)-3-hydroxy-cis-myristol-7-eoyl-[acyl-carrier protein] ⇌ H2O + trans-3-cis-7-myristoleoyl-[acyl-carrier protein]  (cytosol_0)
   Genes: Flavobacterium_frigidarium_S12_bc09__testmultiplegenomes.RAST.CDS.1644 or Flavobacterium_frigidarium_S12_bc09__testmultiplegenomes.RAST.CDS.1484

236. Nomega Nomega dimethyl L arginine dimethylamidohydrolase (rxn01819_c0), EC 3.5.3.18
   H2O + NG,NG-Dimethyl-L-arginine → Citrulline + (CH3)2NH  (cytosol_0)
   Genes: Flavobacterium_frigidarium_S12_bc09__testmultiplegenomes.RAST.CDS.2673 or Flavobacterium_frigidarium_S12_bc09__testmultiplegenomes.RAST.CDS.2672

237. Acetamide amidohydrolase (rxn00231_c0), EC 3.5.1.4
   H2O + Acetamide → NH3 + Acetate  (cytosol_0)
   Genes: Flavobacterium_frigidarium_S12_bc09__testmultiplegenomes.RAST.CDS.1937

238. stearoyl-lipoteichoic acid synthesis (n=24), linked, glucose substituted (rxn10300_c0), EC 2.4.1.52
   24 UDP-glucose + Stearoyllipoteichoic acid (n=24), linked, unsubstituted ⇌ 24 UDP + Stearoyllipoteichoic acid (n=24), linked, glucose substituted  (cytosol_0)
   Genes: Flavobacterium_frigidarium_S12_bc09__testmultiplegenomes.RAST.CDS.973

239. 4-amino-2-methyl-5-phosphomethylpyrimidine synthetase (rxn08131_c0)
   H2O + NAD + AIR ⇌ NADH + 2 Formate + 4 H+ + 4-Amino-5-phosphomethyl-2-methylpyrimidine  (cytosol_0)
   Genes: Flavobacterium_frigidarium_S12_bc09__testmultiplegenomes.RAST.CDS.342

240. polyphosphate kinase (rxn00104_c0), EC 2.7.4.1
   ATP + PPi + H+ ⇌ ADP + Triphosphate  (cytosol_0)
   Genes: Flavobacterium_frigidarium_S12_bc09__testmultiplegenomes.RAST.CDS.3011 or Flavobacterium_frigidarium_S12_bc09__testmultiplegenomes.RAST.CDS.1205

241. adenylate kinase (Inorganic triphosphate) (rxn10052_c0)
   AMP + Triphosphate ⇌ ADP + PPi  (cytosol_0)
   Genes: Flavobacterium_frigidarium_S12_bc09__testmultiplegenomes.RAST.CDS.2730

242. rxn42230_c0, EC 2.5.1.17
   2 ATP + Reduced-Flavoproteins + 2 Cbi(II) ⇌ 3 H+ + 2 Triphosphate + 2 Adenosyl cobinamide + Oxidized-Flavoproteins  (cytosol_0)
   Genes: Flavobacterium_frigidarium_S12_bc09__testmultiplegenomes.RAST.CDS.814

243. Nucleoside triphosphate pyrophosphorylase (dttp) (rxn09014_c0), EC 3.6.1.-
   H2O + TTP → PPi + 2 H+ + dTMP  (cytosol_0)
   Genes: Flavobacterium_frigidarium_S12_bc09__testmultiplegenomes.RAST.CDS.982

244. diacylglycerol kinase (n-C14:0) (rxn08295_c0), EC 2.7.1.107
   ATP + 1,2-Diacyl-sn-glycerol ditetradecanoyl → ADP + 1,2-ditetradecanoyl-sn-glycerol 3-phosphate  (cytosol_0)
   Genes: Flavobacterium_frigidarium_S12_bc09__testmultiplegenomes.RAST.CDS.2149

245. (S)-2-Aceto-2-hydroxybutanoate pyruvate-lyase (carboxylating) (rxn03194_c0), EC 2.2.1.6
   2-Oxobutyrate + 2-Hydroxyethyl-ThPP ⇌ TPP + 2-Aceto-2-hydroxybutanoate  (cytosol_0)
   Genes: Flavobacterium_frigidarium_S12_bc09__testmultiplegenomes.RAST.CDS.1477 and Flavobacterium_frigidarium_S12_bc09__testmultiplegenomes.RAST.CDS.1476

246. 4-(phosphonooxy)threonine:NAD oxidoreductase (rxn11663_c0), EC 1.1.1.262
   NAD + 4-(Phosphonooxy)-threonine → NADH + CO2 + 3-Amino-2-oxopropyl phosphate  (cytosol_0)
   Genes: Flavobacterium_frigidarium_S12_bc09__testmultiplegenomes.RAST.CDS.176

247. diacylglycerol kinase (n-C16:1) (rxn08298_c0), EC 2.7.1.107
   ATP + 1,2-Diacyl-sn-glycerol dihexadec-9-enoyl → ADP + 1,2-dihexadec-9-enoyl-sn-glycerol 3-phosphate  (cytosol_0)
   Genes: Flavobacterium_frigidarium_S12_bc09__testmultiplegenomes.RAST.CDS.2149

248. RXN-13329 (rxn23589_c0)
   NH3 + Glyoxalate → H2O + Iminoglycine  (cytosol_0)
   Genes: unknown gene

249. enterobactin Fe(III) binding (spontaneous) (rxn08502_e0)
   Enterobactin + fe3 → Fe-enterochlin  (extracellular_0)
   Genes: unknown gene

250. LPS heptose kinase I (LPS core synthesis) (rxn08708_c0)
   heptosyl-heptosyl-kdo2-lipidA + ATP → ADP + 4 H+ + phospho-heptosyl-heptosyl-kdo2-lipidA  (cytosol_0)
   Genes: unknown gene

251. heptosyltransferase III (LPS core synthesis) (rxn08712_c0)
   ADP-L-glycero-D-manno-heptose + phospho-heptosyl-heptosyl-kdo2-lipidA ⇌ ADP + heptosyl-phospho-heptosyl-heptosyl-kdo2-lipidA  (cytosol_0)
   Genes: Flavobacterium_frigidarium_S12_bc09__testmultiplegenomes.RAST.CDS.2113

252. LPS heptose kinase II (LPS core synthesis) (rxn08709_c0)
   heptosyl-phospho-heptosyl-heptosyl-kdo2-lipidA + ATP → phospho-heptosyl-phospho-heptosyl-heptosyl-kdo2-lipidA + ADP + H+  (cytosol_0)
   Genes: unknown gene

253. 3-deoxy-D-manno-octulosonic acid transferase III (LPS core biosynthesis) (rxn08954_c0)
   CMP-KDO + phospho-heptosyl-phospho-heptosyl-heptosyl-kdo2-lipidA → CMP + H+ + kdo-phospho-heptosyl-phospho-heptosyl-heptosyl-kdo2-lipidA  (cytosol_0)
   Genes: unknown gene

254. rhamnosyltransferase I (LPS core biosynthesis) (rxn09225_c0)
   dTDP-rhamnose + kdo-phospho-heptosyl-phospho-heptosyl-heptosyl-kdo2-lipidA + 4 H+ → dTDP + inner core oligosaccharide lipid A  (cytosol_0)
   Genes: unknown gene

255. glucosyltransferase I (LPS core synthesis) (rxn08618_c0)
   inner core oligosaccharide lipid A + UDP-glucose → UDP + glucosyl-inner core oligosaccharide lipid A + 4 H+  (cytosol_0)
   Genes: unknown gene

256. galactosyltransferase I (LPS core synthesis) (rxn08583_c0)
   UDP-glucose + glucosyl-inner core oligosaccharide lipid A → UDP + galactosyl-glucosyl-inner core oligosaccharide lipid A  (cytosol_0)
   Genes: unknown gene

257. glucosyltransferase II (LPS core synthesis) (rxn08619_c0)
   galactosyl-glucosyl-inner core oligosaccharide lipid A + UDP-glucose → UDP + glucosyl-galactosyl-glucosyl-inner core oligosaccharide lipid A  (cytosol_0)
   Genes: unknown gene

258. glucosyltransferase III (LPS core synthesis) (rxn08620_c0)
   glucosyl-galactosyl-glucosyl-inner core oligosaccharide lipid A + UDP-glucose → glucosyl-glucosyl-galactosyl-glucosyl-inner core oligosaccharide lipid A + UDP  (cytosol_0)
   Genes: unknown gene

259. heptosyltransferase IV (LPS core synthesis) (rxn08713_c0)
   ADP-L-glycero-D-manno-heptose + glucosyl-glucosyl-galactosyl-glucosyl-inner core oligosaccharide lipid A → core oligosaccharide lipid A + ADP  (cytosol_0)
   Genes: unknown gene

260. Adenosine 3 5 bisphosphate 3 phosphohydrolase (rxn00137_c0), EC 3.1.3.7
   Adenosine 3-5-bisphosphate + H2O → AMP + Phosphate  (cytosol_0)
   Genes: unknown gene

261. 2-octaprenylphenol hydroxylase (rxn12225_c0)
   2 2-Octaprenylphenol + O2 → 2 2-Octaprenyl-6-hydroxyphenol  (cytosol_0)
   Genes: unknown gene

262. rxn12008 (rxn12008_c0), EC 2.5.1.-
   all-trans-Heptaprenyl diphosphate + Isopentenyldiphosphate → Farnesylfarnesylgeraniol + H+ + PPi  (cytosol_0)
   Genes: unknown gene

263. quinone reductase (rxn08976_c0), EC 1.6.5.2, 1.6.5.3
   NADH + H+ + 2-Demethylmenaquinone 8 → NAD + 2-Demethylmenaquinol 8  (cytosol_0)
   Genes: Flavobacterium_frigidarium_S12_bc09__testmultiplegenomes.RAST.CDS.1598 or Flavobacterium_frigidarium_S12_bc09__testmultiplegenomes.RAST.CDS.853

264. fumarate reductase (rxn08528_c0), EC 1.3.99.1
   2-Demethylmenaquinol 8 + Fumarate → 2-Demethylmenaquinone 8 + Succinate  (cytosol_0)
   Genes: unknown gene

265. biotin-carboxyl-carrier-protein:carbon-dioxide ligase (ADP-forming) (rxn06672_c0), EC 6.3.4.14
   ATP + H2CO3 + Holo-[carboxylase] → ADP + Phosphate + H+ + Carboxybiotin-carboxyl-carrier protein  (cytosol_0)
   Genes: Flavobacterium_frigidarium_S12_bc09__testmultiplegenomes.RAST.CDS.181 and (Flavobacterium_frigidarium_S12_bc09__testmultiplegenomes.RAST.CDS.180 or Flavobacterium_frigidarium_S12_bc09__testmultiplegenomes.RAST.CDS.2337)

266. Acetyl-CoA:carbon-dioxide ligase (ADP-forming) (rxn06673_c0), EC 6.4.1.2
   Acetyl-CoA + Carboxybiotin-carboxyl-carrier protein → Malonyl-CoA + Holo-[carboxylase]  (cytosol_0)
   Genes: Flavobacterium_frigidarium_S12_bc09__testmultiplegenomes.RAST.CDS.2843 and Flavobacterium_frigidarium_S12_bc09__testmultiplegenomes.RAST.CDS.2427